Organism: Thioalkalivibrio versutus. Proteins placed by automatic annotation (unreviewed entries).

Sub-pathway: D-alanine from L-alanine
Step 1 of 1: alanine racemase (EC 5.1.1.1). Genes: alr (TVD_10840, A0A0G3G8F3)
  L-alanine = D-alanine [RHEA:20249]

Pathway: D-alanine biosynthesis (amino-acid biosynthesis) in Thioalkalivibrio versutus.
